Organism: Hymenobacter psychrophilus. Proteins placed by automatic annotation (unreviewed entries).

Sub-pathway: menaquinol from 1,4-dihydroxy-2-naphthoate
Step 1 of 2: 1,4-dihydroxy-2-naphthoate polyprenyltransferase (EC 2.5.1.74). Genes: menA (SAMN04488069_10793, A0A1H3INQ0)
  an all-trans-polyprenyl diphosphate + 1,4-dihydroxy-2-naphthoate + H(+) = a 2-demethylmenaquinol + CO2 + diphosphate [RHEA:26478]
Step 2 of 2: demethylmenaquinone methyltransferase (EC 2.1.1.163). Genes: menG (SAMN04488069_101464, A0A1H3BYB1)
  a 2-demethylmenaquinol + S-adenosyl-L-methionine = a menaquinol + S-adenosyl-L-homocysteine + H(+) [RHEA:42640]

Not placed at a step:
Member: 2-succinyl-5-enolpyruvyl-6-hydroxy-3-cyclohexene-1-carboxylic-acid synthase (EC 2.2.1.9). Genes: menD (SAMN04488069_107257, A0A1H3J295)
  isochorismate + 2-oxoglutarate + H(+) = 5-enolpyruvoyl-6-hydroxy-2-succinyl-cyclohex-3-ene-1-carboxylate + CO2 [RHEA:25593]
Member: 1,4-dihydroxy-2-naphthoyl-CoA synthase (EC 4.1.3.36). Genes: menB (SAMN04488069_107256, A0A1H3J264)
  2-succinylbenzoyl-CoA + H(+) = 1,4-dihydroxy-2-naphthoyl-CoA + H2O [RHEA:26562]

Pathway: menaquinone biosynthesis (quinol/quinone metabolism) in Hymenobacter psychrophilus.
